MapMan bin: Solute transport > primary active transport > V-type ATPase complex > membrane V0 subcomplex > subunit c
Species: Chlamydomonas reinhardtii
Database: MapMan bin assignment (PLAZA 5.0)
Identifier: 24.1.1.1.2
Parent bin: Solute transport > primary active transport > V-type ATPase complex > membrane V0 subcomplex

Genes assigned to this bin (2):
- CHLRE_06g257450v5 (uncharacterized protein)
- CHLRE_12g529100v5 (uncharacterized protein)
